EMBL GEMs Aeromonas fluvialis LMG 24681: Transport, Inner Membrane (part 2 of 2)
Organism: Aeromonas fluvialis LMG 24681
219 reactions and 128 genes.
The model file names no subsystems; reactions are grouped by the subsystem or pathway that their identifiers have in BiGG, VMH, KEGG or MetaCyc, so a group may be only a fragment of its pathway.

120. Maltohexaose transport via ABC system (periplasm) (MALTHXabcpp)
   ATP [cytosol] + H2O [cytosol] + Maltohexaose [periplasm] => ADP [cytosol] + H+ [cytosol] + Maltohexaose [cytosol] + Phosphate [cytosol]
   Genes: WP_042013955.1 and WP_042013958.1 and WP_042013959.1 and WP_042013962.1

121. Maltopentaose transport via ABC system (periplasm) (MALTPTabcpp)
   ATP [cytosol] + H2O [cytosol] + Maltopentaose [periplasm] => ADP [cytosol] + H+ [cytosol] + Maltopentaose [cytosol] + Phosphate [cytosol]
   Genes: WP_042013955.1 and WP_042013958.1 and WP_042013959.1 and WP_042013962.1

122. Maltotriose transport via ABC system (periplasm) (MALTTRabcpp), EC 3.6.3
   ATP [cytosol] + H2O [cytosol] + Maltotriose [periplasm] => ADP [cytosol] + H+ [cytosol] + Maltotriose [cytosol] + Phosphate [cytosol]
   Genes: WP_042013955.1 and WP_042013958.1 and WP_042013959.1 and WP_042013962.1

123. Maltotetraose transport via ABC system (periplasm) (MALTTTRabcpp), EC 3.6.3
   ATP [cytosol] + H2O [cytosol] + Maltotetraose [periplasm] => ADP [cytosol] + H+ [cytosol] + Maltotetraose [cytosol] + Phosphate [cytosol]
   Genes: WP_042013955.1 and WP_042013958.1 and WP_042013959.1 and WP_042013962.1

124. Mannose-6-phosphate transport via phosphate antiport (periplasm) (MAN6Pt6_2pp)
   2 Phosphate [cytosol] + D-Mannose 6-phosphate [periplasm] => D-Mannose 6-phosphate [cytosol] + 2 Phosphate [periplasm]
   Genes: WP_042011709.1

125. Methanol reversible transport via diffusion (periplasm) (MEOHtrpp)
   Methanol [periplasm] <=> Methanol [cytosol]
   Genes: none (spontaneous)

126. L-methionine transport via ABC system (periplasm) (METabcpp)
   ATP [cytosol] + H2O [cytosol] + L-Methionine [periplasm] => ADP [cytosol] + H+ [cytosol] + L-Methionine [cytosol] + Phosphate [cytosol]
   Genes: (WP_005339070.1 and WP_042010447.1) or (WP_005339070.1 and WP_042010444.1 and WP_042010447.1)

127. Manganese (Mn+2) transport in via proton symport (periplasm) (MNt2pp)
   H+ [periplasm] + Mn2+ [periplasm] => H+ [cytosol] + Mn2+ [cytosol]
   Genes: WP_042011814.1

128. Methanesulfonate transport via ABC system (periplasm) (MSO3abcpp)
   ATP [cytosol] + H2O [cytosol] + Methanesulfonate [periplasm] => ADP [cytosol] + H+ [cytosol] + Methanesulfonate [cytosol] + Phosphate [cytosol]

129. Nitrogen exchange, diffusion (periplasm) (N2trpp)
   Nitrogen [periplasm] <=> Nitrogen [cytosol]

130. Nicotinic acid uptake (periplasm) (NACtpp)
   Nicotinate [periplasm] => Nicotinate [cytosol]

131. NMN permease (periplasm) (NMNPtpp)
   NMN [periplasm] => NMN [cytosol]

132. Oxaloacetate transport via proton symport 2 H  periplasm (OAAt2_2pp)
   2 H+ [periplasm] + Oxaloacetate [periplasm] => 2 H+ [cytosol] + Oxaloacetate [cytosol]
   Genes: WP_042012658.1

133. Orotate transport via proton symport (2 H) (periplasm) (OROTt2_2pp)
   2 H+ [periplasm] + Orotate [periplasm] => 2 H+ [cytosol] + Orotate [cytosol]
   Genes: WP_042012658.1

134. Phosphatidate transport via ABC system (n-C12:0, periplasm) (PA120abcpp)
   ATP [cytosol] + H2O [cytosol] + 1,2-didodecanoyl-sn-glycerol 3-phosphate [cytosol] => ADP [cytosol] + H+ [cytosol] + Phosphate [cytosol] + 1,2-didodecanoyl-sn-glycerol 3-phosphate [periplasm]
   Genes: WP_042010754.1 or WP_042012050.1

135. Phosphatidate transport via ABC system (n-C14:0, periplasm) (PA140abcpp)
   ATP [cytosol] + H2O [cytosol] + 1,2-ditetradecanoyl-sn-glycerol 3-phosphate [cytosol] => ADP [cytosol] + H+ [cytosol] + Phosphate [cytosol] + 1,2-ditetradecanoyl-sn-glycerol 3-phosphate [periplasm]
   Genes: WP_042010754.1 or WP_042012050.1

136. Phosphatidate transport via ABC system (n-C14:1, periplasm) (PA141abcpp)
   ATP [cytosol] + H2O [cytosol] + 1,2-ditetradec-7-enoyl-sn-glycerol 3-phosphate [cytosol] => ADP [cytosol] + H+ [cytosol] + Phosphate [cytosol] + 1,2-ditetradec-7-enoyl-sn-glycerol 3-phosphate [periplasm]
   Genes: WP_042010754.1 or WP_042012050.1

137. Phosphatidate transport via ABC system (n-C16:0, periplasm) (PA160abcpp)
   ATP [cytosol] + H2O [cytosol] + 1,2-dihexadecanoyl-sn-glycerol 3-phosphate [cytosol] => ADP [cytosol] + H+ [cytosol] + Phosphate [cytosol] + 1,2-dihexadecanoyl-sn-glycerol 3-phosphate [periplasm]
   Genes: WP_042010754.1 or WP_042012050.1

138. Phosphatidate transport via ABC system (n-C16:1, periplasm) (PA161abcpp)
   ATP [cytosol] + H2O [cytosol] + 1,2-dihexadec-9-enoyl-sn-glycerol 3-phosphate [cytosol] => ADP [cytosol] + H+ [cytosol] + Phosphate [cytosol] + 1,2-dihexadec-9-enoyl-sn-glycerol 3-phosphate [periplasm]
   Genes: WP_042010754.1 or WP_042012050.1

139. Phosphatidate transport via ABC system (n-C18:0, periplasm) (PA180abcpp)
   ATP [cytosol] + H2O [cytosol] + 1,2-dioctadecanoyl-sn-glycerol 3-phosphate [cytosol] => ADP [cytosol] + H+ [cytosol] + Phosphate [cytosol] + 1,2-dioctadecanoyl-sn-glycerol 3-phosphate [periplasm]
   Genes: WP_042010754.1 or WP_042012050.1

140. Phosphatidate transport via ABC system (n-C18:1, periplasm) (PA181abcpp)
   ATP [cytosol] + H2O [cytosol] + 1,2-dioctadec-11-enoyl-sn-glycerol 3-phosphate [cytosol] => ADP [cytosol] + H+ [cytosol] + Phosphate [cytosol] + 1,2-dioctadec-11-enoyl-sn-glycerol 3-phosphate [periplasm]
   Genes: WP_042010754.1 or WP_042012050.1

141. Phenylacetic acid transport via sodium symport MSF (PACt3)
   Sodium [periplasm] + Phenylacetic acid [periplasm] <=> Sodium [cytosol] + Phenylacetic acid [cytosol]

142. Phosphatidylethanolamine transport via ABC system (n-C12:0, periplasm) (PE120abcpp)
   ATP [cytosol] + H2O [cytosol] + Phosphatidylethanolamine (didodecanoyl, n-C12:0) [cytosol] => ADP [cytosol] + H+ [cytosol] + Phosphate [cytosol] + Phosphatidylethanolamine (didodecanoyl, n-C12:0) [periplasm]
   Genes: WP_042010754.1 or WP_042012050.1

143. Phosphatidylethanolamine transport via ABC system (n-C14:0, periplasm) (PE140abcpp)
   ATP [cytosol] + H2O [cytosol] + Phosphatidylethanolamine (ditetradecanoyl, n-C14:0) [cytosol] => ADP [cytosol] + H+ [cytosol] + Phosphate [cytosol] + Phosphatidylethanolamine (ditetradecanoyl, n-C14:0) [periplasm]
   Genes: WP_042010754.1 or WP_042012050.1

144. Phosphatidylethanolamine transport via ABC system (n-C14:1, periplasm) (PE141abcpp)
   ATP [cytosol] + H2O [cytosol] + Phosphatidylethanolamine (ditetradec-7-enoyl, n-C14:1) [cytosol] => ADP [cytosol] + H+ [cytosol] + Phosphate [cytosol] + Phosphatidylethanolamine (ditetradec-7-enoyl, n-C14:1) [periplasm]
   Genes: WP_042010754.1 or WP_042012050.1

145. Phosphatidylethanolamine transport via ABC system (n-C16:0, periplasm) (PE160abcpp)
   ATP [cytosol] + H2O [cytosol] + Phosphatidylethanolamine (dihexadecanoyl, n-C16:0) [cytosol] => ADP [cytosol] + H+ [cytosol] + Phosphate [cytosol] + Phosphatidylethanolamine (dihexadecanoyl, n-C16:0) [periplasm]
   Genes: WP_042010754.1 or WP_042012050.1

146. Phosphatidylethanolamine transport via ABC system (n-C16:1, periplasm) (PE161abcpp)
   ATP [cytosol] + H2O [cytosol] + Phosphatidylethanolamine (dihexadec-9enoyl, n-C16:1) [cytosol] => ADP [cytosol] + H+ [cytosol] + Phosphate [cytosol] + Phosphatidylethanolamine (dihexadec-9enoyl, n-C16:1) [periplasm]
   Genes: WP_042010754.1 or WP_042012050.1

147. Phosphatidylethanolamine transport via ABC system (n-C18:0, periplasm) (PE180abcpp)
   ATP [cytosol] + H2O [cytosol] + Phosphatidylethanolamine (dioctadecanoyl, n-C18:0) [cytosol] => ADP [cytosol] + H+ [cytosol] + Phosphate [cytosol] + Phosphatidylethanolamine (dioctadecanoyl, n-C18:0) [periplasm]
   Genes: WP_042010754.1 or WP_042012050.1

148. Phosphatidylethanolamine transport via ABC system (n-C18:1, periplasm) (PE181abcpp)
   ATP [cytosol] + H2O [cytosol] + Phosphatidylethanolamine (dioctadec-11-enoyl, n-C18:1) [cytosol] => ADP [cytosol] + H+ [cytosol] + Phosphate [cytosol] + Phosphatidylethanolamine (dioctadec-11-enoyl, n-C18:1) [periplasm]
   Genes: WP_042010754.1 or WP_042012050.1

149. Phosphatidylglycerol transport via ABC system (n-C12:0, periplasm) (PG120abcpp)
   ATP [cytosol] + H2O [cytosol] + Phosphatidylglycerol (didodecanoyl, n-C12:0) [cytosol] => ADP [cytosol] + H+ [cytosol] + Phosphate [cytosol] + Phosphatidylglycerol (didodecanoyl, n-C12:0) [periplasm]
   Genes: WP_042010754.1 or WP_042012050.1

150. Phosphatidylglycerol transport via ABC system (n-C14:0, periplasm) (PG140abcpp)
   ATP [cytosol] + H2O [cytosol] + Phosphatidylglycerol (ditetradecanoyl, n-C14:0) [cytosol] => ADP [cytosol] + H+ [cytosol] + Phosphate [cytosol] + Phosphatidylglycerol (ditetradecanoyl, n-C14:0) [periplasm]
   Genes: WP_042010754.1 or WP_042012050.1

151. Phosphatidylglycerol transport via ABC system (n-C14:1, periplasm) (PG141abcpp)
   ATP [cytosol] + H2O [cytosol] + Phosphatidylglycerol (ditetradec-7-enoyl, n-C14:1) [cytosol] => ADP [cytosol] + H+ [cytosol] + Phosphate [cytosol] + Phosphatidylglycerol (ditetradec-7-enoyl, n-C14:1) [periplasm]
   Genes: WP_042010754.1 or WP_042012050.1

152. Phosphatidylglycerol transport via ABC system (n-C16:0, periplasm) (PG160abcpp)
   ATP [cytosol] + H2O [cytosol] + Phosphatidylglycerol (dihexadecanoyl, n-C16:0) [cytosol] => ADP [cytosol] + H+ [cytosol] + Phosphate [cytosol] + Phosphatidylglycerol (dihexadecanoyl, n-C16:0) [periplasm]
   Genes: WP_042010754.1 or WP_042012050.1

153. Phosphatidylglycerol transport via ABC system (n-C16:1, periplasm) (PG161abcpp)
   ATP [cytosol] + H2O [cytosol] + Phosphatidylglycerol (dihexadec-9-enoyl, n-C16:1) [cytosol] => ADP [cytosol] + H+ [cytosol] + Phosphate [cytosol] + Phosphatidylglycerol (dihexadec-9-enoyl, n-C16:1) [periplasm]
   Genes: WP_042010754.1 or WP_042012050.1

154. Phosphatidylglycerol transport via ABC system (n-C18:0, periplasm) (PG180abcpp)
   ATP [cytosol] + H2O [cytosol] + Phosphatidylglycerol (dioctadecanoyl, n-C18:0) [cytosol] => ADP [cytosol] + H+ [cytosol] + Phosphate [cytosol] + Phosphatidylglycerol (dioctadecanoyl, n-C18:0) [periplasm]
   Genes: WP_042010754.1 or WP_042012050.1

155. Phosphatidylglycerol transport via ABC system (n-C18:1, periplasm) (PG181abcpp)
   ATP [cytosol] + H2O [cytosol] + Phosphatidylglycerol (dioctadec-11-enoyl, n-C18:1) [cytosol] => ADP [cytosol] + H+ [cytosol] + Phosphate [cytosol] + Phosphatidylglycerol (dioctadec-11-enoyl, n-C18:1) [periplasm]
   Genes: WP_042010754.1 or WP_042012050.1

156. Phosphatidylglycerophosphate transport via ABC system (n-C12:0, periplasm) (PGP120abcpp)
   ATP [cytosol] + H2O [cytosol] + Phosphatidylglycerophosphate (didodecanoyl, n-C12:0) [cytosol] => ADP [cytosol] + H+ [cytosol] + Phosphate [cytosol] + Phosphatidylglycerophosphate (didodecanoyl, n-C12:0) [periplasm]
   Genes: WP_042010754.1 or WP_042012050.1

157. Phosphatidylglycerophosphate transport via ABC system (n-C14:0, periplasm) (PGP140abcpp)
   ATP [cytosol] + H2O [cytosol] + Phosphatidylglycerophosphate (ditetradecanoyl, n-C14:0) [cytosol] => ADP [cytosol] + H+ [cytosol] + Phosphate [cytosol] + Phosphatidylglycerophosphate (ditetradecanoyl, n-C14:0) [periplasm]
   Genes: WP_042010754.1 or WP_042012050.1

158. Phosphatidylglycerophosphate transport via ABC system (n-C14:1, periplasm) (PGP141abcpp)
   ATP [cytosol] + H2O [cytosol] + Phosphatidylglycerophosphate (ditetradec-7-enoyl, n-C14:1) [cytosol] => ADP [cytosol] + H+ [cytosol] + Phosphate [cytosol] + Phosphatidylglycerophosphate (ditetradec-7-enoyl, n-C14:1) [periplasm]
   Genes: WP_042010754.1 or WP_042012050.1

159. Phosphatidylglycerophosphate transport via ABC system (n-C16:0, periplasm) (PGP160abcpp)
   ATP [cytosol] + H2O [cytosol] + Phosphatidylglycerophosphate (dihexadecanoyl, n-C16:0) [cytosol] => ADP [cytosol] + H+ [cytosol] + Phosphate [cytosol] + Phosphatidylglycerophosphate (dihexadecanoyl, n-C16:0) [periplasm]
   Genes: WP_042010754.1 or WP_042012050.1

160. Phosphatidylglycerophosphate transport via ABC system (n-C16:1, periplasm) (PGP161abcpp)
   ATP [cytosol] + H2O [cytosol] + Phosphatidylglycerophosphate (dihexadec-9-enoyl, n-C16:1) [cytosol] => ADP [cytosol] + H+ [cytosol] + Phosphate [cytosol] + Phosphatidylglycerophosphate (dihexadec-9-enoyl, n-C16:1) [periplasm]
   Genes: WP_042010754.1 or WP_042012050.1

161. Phosphatidylglycerophosphate transport via ABC system (n-C18:0, periplasm) (PGP180abcpp)
   ATP [cytosol] + H2O [cytosol] + Phosphatidylglycerophosphate (dioctadecanoyl, n-C18:0) [cytosol] => ADP [cytosol] + H+ [cytosol] + Phosphate [cytosol] + Phosphatidylglycerophosphate (dioctadecanoyl, n-C18:0) [periplasm]
   Genes: WP_042010754.1 or WP_042012050.1

162. Phosphatidylglycerophosphate transport via ABC system (n-C18:1, periplasm) (PGP181abcpp)
   ATP [cytosol] + H2O [cytosol] + Phosphatidylglycerophosphate (dioctadec-11-enoyl, n-C18:1) [cytosol] => ADP [cytosol] + H+ [cytosol] + Phosphate [cytosol] + Phosphatidylglycerophosphate (dioctadec-11-enoyl, n-C18:1) [periplasm]
   Genes: WP_042010754.1 or WP_042012050.1

163. Protoheme transport via ABC system (periplasm) (PHEMEabcpp), EC 3.6.3.41
   ATP [cytosol] + H2O [cytosol] + Protoheme [cytosol] => ADP [cytosol] + H+ [cytosol] + Phosphate [cytosol] + Protoheme [periplasm]
   Genes: (WP_026456614.1 and WP_042013977.1 and WP_042013978.1) or (WP_042011670.1 and WP_042011671.1 and WP_042011672.1) or (WP_026456547.1 and WP_042011670.1 and WP_042011671.1 and WP_042011672.1 and WP_042011673.1)

164. Pantothenate sodium symporter (periplasm) (PNTOt4pp)
   Sodium [periplasm] + (R)-Pantothenate [periplasm] => Sodium [cytosol] + (R)-Pantothenate [cytosol]
   Genes: WP_042012210.1

165. Na+/Propionate symporter (periplasm) (PPAt4pp)
   Sodium [periplasm] + Propionate (n-C3:0) [periplasm] => Sodium [cytosol] + Propionate (n-C3:0) [cytosol]
   Genes: WP_042011748.1

166. 3-phenylpropionate transport via proton symport, reversible (periplasm) (PPPNt2rpp)
   H+ [periplasm] + Phenylpropanoate [periplasm] <=> H+ [cytosol] + Phenylpropanoate [cytosol]
   Genes: WP_042012764.1

167. L-Prolinylglycine (Pro-Gly) transport via ABC system (periplasm) (PROGLYabcpp)
   ATP [cytosol] + H2O [cytosol] + L-Prolinylglycine [periplasm] => ADP [cytosol] + H+ [cytosol] + Phosphate [cytosol] + L-Prolinylglycine [cytosol]
   Genes: (WP_042009618.1 and WP_042009621.1 and WP_042009623.1 and WP_042009625.1 and WP_042012239.1) or (WP_042009621.1 and WP_042009623.1 and WP_042009625.1 and WP_042012225.1 and WP_042012239.1) or (WP_042009621.1 and WP_042009623.1 and WP_042009625.1 and WP_042012239.1 and WP_042013723.1)

168. L-proline reversible transport via proton symport (periplasm) (PROt2rpp)
   H+ [periplasm] + L-Proline [periplasm] <=> H+ [cytosol] + L-Proline [cytosol]
   Genes: WP_042012988.1

169. Na+/Proline-L symporter (periplasm) (PROt4pp)
   Sodium [periplasm] + L-Proline [periplasm] => Sodium [cytosol] + L-Proline [cytosol]
   Genes: WP_042011748.1

170. Putrescine transport via ABC system (periplasm) (PTRCabcpp), EC 3.6.3.31
   ATP [cytosol] + H2O [cytosol] + Putrescine [periplasm] => ADP [cytosol] + H+ [cytosol] + Phosphate [cytosol] + Putrescine [cytosol]
   Genes: WP_042010156.1 or (WP_005340704.1 and WP_042012336.1 and WP_042012337.1 and WP_042012389.1) or (WP_005340704.1 and WP_042012336.1 and WP_042012339.1 and WP_042012389.1) or (WP_005346227.1 and WP_042009641.1 and WP_042009644.1 and WP_042009648.1) or (WP_042011303.1 and WP_042011304.1 and WP_042011339.1 and WP_084202269.1)

171. Putrescine/ornithine antiporter (periplasm) (PTRCORNt7pp)
   Ornithine [cytosol] + Putrescine [periplasm] <=> Putrescine [cytosol] + Ornithine [periplasm]
   Genes: WP_042013784.1

172. Arginine/ornithine antiporter (periplasm) (ARGORNt7pp)
   Ornithine [cytosol] + L-Arginine [periplasm] <=> L-Arginine [cytosol] + Ornithine [periplasm]
   Genes: WP_042010789.1

173. Arginine/agmatine antiport (periplasm) (ARGAGMt7pp)
   Agmatine [cytosol] + L-Arginine [periplasm] <=> L-Arginine [cytosol] + Agmatine [periplasm]
   Genes: WP_042013784.1

174. L-arginine transport out via proton antiport (cytoplasm to periplasm) (ARGt3pp)
   L-Arginine [cytosol] + H+ [periplasm] => H+ [cytosol] + L-Arginine [periplasm]
   Genes: WP_042013653.1

175. L-arginine transport via ABC system (periplasm) (ARGabcpp), EC 3.6.3.21
   ATP [cytosol] + H2O [cytosol] + L-Arginine [periplasm] => ADP [cytosol] + L-Arginine [cytosol] + H+ [cytosol] + Phosphate [cytosol]
   Genes: (WP_042011890.1 and WP_042011891.1 and WP_042011892.1 and WP_042011893.1) or (WP_042013932.1 and WP_042013934.1 and WP_042013936.1 and WP_042013937.1)

176. Ornithine transport via ABC system (periplasm) (ORNabcpp), EC 3.6.3.21
   ATP [cytosol] + H2O [cytosol] + Ornithine [periplasm] => ADP [cytosol] + H+ [cytosol] + Ornithine [cytosol] + Phosphate [cytosol]
   Genes: WP_042013932.1 and WP_042013934.1 and WP_042013936.1 and WP_042013937.1

177. Putrescine transport in via proton symport (PTRCt2pp)
   H+ [periplasm] + Putrescine [periplasm] => H+ [cytosol] + Putrescine [cytosol]
   Genes: WP_042009996.1 or WP_042013784.1

178. D-ribose transport via ABC system (periplasm) (RIBabcpp), EC 3.6.3.17
   ATP [cytosol] + H2O [cytosol] + D-Ribose [periplasm] => ADP [cytosol] + H+ [cytosol] + Phosphate [cytosol] + D-Ribose [cytosol]
   Genes: WP_042011445.1 and WP_042011446.1 and WP_042011447.1 and WP_042011449.1

179. Salmochelin S4 transport via ABC system periplasm (SALCHS4abcpp)
   ATP [cytosol] + H2O [cytosol] + Salmochelin-S4 [cytosol] => ADP [cytosol] + H+ [cytosol] + Phosphate [cytosol] + Salmochelin-S4 [periplasm]
   Genes: WP_042010364.1 or WP_042011347.1

180. Salicin transport via PEPPyr  periplasm (SALCptspp)
   Phosphoenolpyruvate [cytosol] + Salicin [periplasm] => Pyruvate [cytosol] + Salicin 6-phosphate [cytosol]

181. L-serine reversible transport via proton symport (periplasm) (SERt2rpp)
   H+ [periplasm] + L-Serine [periplasm] <=> H+ [cytosol] + L-Serine [cytosol]
   Genes: WP_042011410.1

182. L-serine via sodium symport (periplasm) (SERt4pp)
   Sodium [periplasm] + L-Serine [periplasm] => Sodium [cytosol] + L-Serine [cytosol]
   Genes: WP_042011409.1

183. Spermidine transport via ABC system (periplasm) (SPMDabcpp), EC 3.6.3.31
   ATP [cytosol] + H2O [cytosol] + Spermidine [periplasm] => ADP [cytosol] + H+ [cytosol] + Phosphate [cytosol] + Spermidine [cytosol]
   Genes: (WP_005346227.1 and WP_042009641.1 and WP_042009644.1 and WP_042009648.1) or (WP_042011303.1 and WP_042011304.1 and WP_042011339.1 and WP_084202269.1)

184. Sucrose transport via PEP:Pyr  (periplasm) (SUCptspp)
   Phosphoenolpyruvate [cytosol] + Sucrose [periplasm] => Pyruvate [cytosol] + Sucrose 6-phosphate [cytosol]
   Genes: WP_042010023.1

185. D-tartrate transport via proton symport (3 H) (periplasm) (TARTt2_3pp)
   3 H+ [periplasm] + D-tartrate [periplasm] => 3 H+ [cytosol] + D-tartrate [cytosol]
   Genes: WP_042010081.1

186. Taurine transport via ABC system (periplasm) (TAURabcpp), EC 3.6.3.36
   ATP [cytosol] + H2O [cytosol] + Taurine [periplasm] => ADP [cytosol] + H+ [cytosol] + Phosphate [cytosol] + Taurine [cytosol]

187. Thiamine transport via ABC system (periplasm) (THMabcpp)
   ATP [cytosol] + H2O [cytosol] + Thiamin [periplasm] => ADP [cytosol] + H+ [cytosol] + Phosphate [cytosol] + Thiamin [cytosol]
   Genes: WP_042010871.1 and WP_042010872.1 and WP_042010878.1

188. Thymidine transport in via proton symport (periplasm) (THMDt2pp)
   H+ [periplasm] + Thymidine [periplasm] <=> H+ [cytosol] + Thymidine [cytosol]

189. Toluene transport via diffusion (TOLtpp)
   Toluene [periplasm] <=> Toluene [cytosol]

190. Trehalose transport via PEP:Pyr PTS (periplasm) (TREptspp), EC 2.7.1.69
   Phosphoenolpyruvate [cytosol] + Trehalose [periplasm] => Pyruvate [cytosol] + Alpha,alpha'-Trehalose 6-phosphate [cytosol]
   Genes: (WP_005338264.1 and WP_005338266.1 and WP_042012488.1) or (WP_005338264.1 and WP_005338266.1 and WP_042009909.1 and WP_042012488.1)

191. L-tryptophan reversible transport via proton symport (periplasm) (TRPt2rpp)
   H+ [periplasm] + L-Tryptophan [periplasm] <=> H+ [cytosol] + L-Tryptophan [cytosol]
   Genes: WP_042010257.1

192. L-tyrosine reversible transport via proton symport (periplasm) (TYRt2rpp)
   H+ [periplasm] + L-Tyrosine [periplasm] <=> H+ [cytosol] + L-Tyrosine [cytosol]
   Genes: WP_042011417.1

193. Urea transport via facilitate diffusion (periplasm) (UREAtpp)
   Urea [periplasm] <=> Urea [cytosol]
   Genes: WP_042012036.1

194. Uridine transport in via proton symport (periplasm) (URIt2pp)
   H+ [periplasm] + Uridine [periplasm] <=> H+ [cytosol] + Uridine [cytosol]

195. L-valine transport via ABC system (periplasm) (VALabcpp)
   ATP [cytosol] + H2O [cytosol] + L-Valine [periplasm] => ADP [cytosol] + H+ [cytosol] + Phosphate [cytosol] + L-Valine [cytosol]
   Genes: WP_042012099.1 and WP_042012101.1 and WP_042012102.1 and WP_042012104.1 and WP_042012105.1

196. L-valine reversible transport via proton symport (periplasm) (VALt2rpp)
   H+ [periplasm] + L-Valine [periplasm] <=> H+ [cytosol] + L-Valine [cytosol]
   Genes: WP_084202334.1

197. Xanthine transport in via proton symport (periplasm) (XANt2pp)
   H+ [periplasm] + Xanthine [periplasm] => H+ [cytosol] + Xanthine [cytosol]
   Genes: WP_042011265.1 or WP_042011621.1

198. L-arabinose transport via proton symport (periplasm) (ARBt2rpp)
   L-Arabinose [periplasm] + H+ [periplasm] <=> L-Arabinose [cytosol] + H+ [cytosol]

199. L-arabinose transport via proton antiport (periplasm) (ARBt3ipp)
   L-Arabinose [cytosol] + H+ [periplasm] => H+ [cytosol] + L-Arabinose [periplasm]
   Genes: WP_042011143.1

200. Arsenate reversible transport via symport (periplasm) (ASO4rt2rpp)
   H+ [periplasm] + Arsenate [periplasm] <=> Arsenate [cytosol] + H+ [cytosol]

201. Arsenate transporter via sodium antiport (periplasm) (ASO4t4pp)
   Arsenate [cytosol] + Sodium [periplasm] => Sodium [cytosol] + Arsenate [periplasm]
   Genes: WP_042009986.1

202. Lysine/Cadaverine antiporter (periplasm) (CADVtpp)
   1,5-Diaminopentane [cytosol] + H+ [periplasm] + L-Lysine [periplasm] => H+ [cytosol] + L-Lysine [cytosol] + 1,5-Diaminopentane [periplasm]
   Genes: WP_042013782.1

203. L-lysine transport out via proton antiport (cytoplasm to periplasm) (LYSt3pp)
   L-Lysine [cytosol] + H+ [periplasm] => H+ [cytosol] + L-Lysine [periplasm]
   Genes: WP_042010861.1 or WP_042013653.1

204. L-lysine transport via ABC system (periplasm) (LYSabcpp), EC 3.6.3.21
   ATP [cytosol] + H2O [cytosol] + L-Lysine [periplasm] => ADP [cytosol] + H+ [cytosol] + L-Lysine [cytosol] + Phosphate [cytosol]
   Genes: WP_042013932.1 and WP_042013934.1 and WP_042013936.1 and WP_042013937.1

205. L-cysteine export via ABC system (cytoplasm to periplasm) (CYSabc2pp), EC 3.6.3.21
   ATP [cytosol] + L-Cysteine [cytosol] + H2O [cytosol] => ADP [cytosol] + H+ [cytosol] + Phosphate [cytosol] + L-Cysteine [periplasm]
   Genes: WP_042009961.1 and WP_042009963.1

206. L-cysteine uptake via ABC system (periplasm) (CYSabcpp), EC 3.6.3.21
   ATP [cytosol] + H2O [cytosol] + L-Cysteine [periplasm] => ADP [cytosol] + L-Cysteine [cytosol] + H+ [cytosol] + Phosphate [cytosol]
   Genes: WP_042013325.1 and WP_042013327.1 and WP_042013380.1

207. L-cysteine export via facilitated transport (CYStpp)
   L-Cysteine [cytosol] => L-Cysteine [periplasm]
   Genes: WP_042011757.1

208. D-arabinose transport via proton symport (periplasm) (DARBt2rpp)
   H+ [periplasm] + D Arabinose [periplasm] => H+ [cytosol] + D Arabinose [cytosol]
   Genes: WP_042013091.1

209. D-arabinose transport via proton antiport (periplasm) (DARBt3ipp)
   H+ [periplasm] + D Arabinose [cytosol] => H+ [cytosol] + D Arabinose [periplasm]
   Genes: WP_042011143.1 or WP_042011418.1

210. Formate transport via proton symport (uptake only, periplasm) (FORt2pp)
   Formate [periplasm] + H+ [periplasm] => Formate [cytosol] + H+ [cytosol]
   Genes: WP_042009669.1

211. Formate transport via diffusion (cytoplasm to periplasm) (FORtppi)
   Formate [cytosol] => Formate [periplasm]
   Genes: WP_042009669.1

212. Oxalate:Formate antiporter (periplasm) (OXFOt4pp)
   Formate [cytosol] + Oxalate [periplasm] <=> Oxalate [cytosol] + Formate [periplasm]

213. Indole transport via proton symport, irreversible (periplasm) (INDOLEt2pp)
   H+ [cytosol] + Indole [cytosol] => H+ [periplasm] + Indole [periplasm]
   Genes: WP_042011067.1 or (WP_042011066.1 and WP_042011067.1) or (WP_042011066.1 and WP_042011067.1 and WP_042011207.1)

214. Indole transport via proton symport, reversible (periplasm) (INDOLEt2rpp)
   H+ [periplasm] + Indole [periplasm] <=> H+ [cytosol] + Indole [cytosol]
   Genes: WP_042010257.1

215. Melibiose transport in via symport (periplasm) (MELIBt2pp)
   H+ [periplasm] + Melibiose [periplasm] => H+ [cytosol] + Melibiose [cytosol]

216. Melibiose transport in via antiport (periplasm) (MELIBt3ipp)
   Melibiose [cytosol] + H+ [periplasm] => H+ [cytosol] + Melibiose [periplasm]
   Genes: WP_042011143.1

217. L-threonine transport via ABC system (periplasm) (THRabcpp)
   ATP [cytosol] + H2O [cytosol] + L-Threonine [periplasm] => ADP [cytosol] + H+ [cytosol] + Phosphate [cytosol] + L-Threonine [cytosol]
   Genes: WP_042012099.1 and WP_042012101.1 and WP_042012102.1 and WP_042012104.1 and WP_042012105.1

218. L-threonine efflux transport via proton antiport (periplasm) (THRt2pp)
   L-Threonine [cytosol] + H+ [periplasm] => H+ [cytosol] + L-Threonine [periplasm]
   Genes: WP_042012331.1

219. L-threonine  via sodium symport (periplasm) (THRt4pp)
   Sodium [periplasm] + L-Threonine [periplasm] => Sodium [cytosol] + L-Threonine [cytosol]
   Genes: WP_042011409.1